# Cell cycle - Caulobacter - Candidatus Wolbachia massiliensis
KEGG pathway wms04112
Organism: Candidatus Wolbachia massiliensis (Prokaryotes > Bacteria > Alphaproteobacteria > Wolbachia)
Projected from a reference pathway through KEGG orthologs, so not all of it need apply to this organism.
Only part of this genome's gene assignments is listed here.
Class: Cellular Processes > Cell growth and death

## Genes
* lon (ID128_01000): ATP-dependent Lon protease [K01338; EC 3.4.21.53]
* clpP (ID128_00990): ATP-dependent Clp protease, protease subunit [K01358; EC 3.4.21.92]
* dnaA (ID128_05325): chromosomal replication initiator protein [K02313]
* ftsZ (ID128_01105): cell division protein FtsZ [K03531]
* clpX (ID128_00995): ATP-dependent Clp protease ATP-binding subunit ClpX [K03544]
* ID128_03390: FtsQ-type POTRA domain-containing protein [K03589]
* ftsA (ID128_03150): cell division protein FtsA [K03590]
* rseP (ID128_03750): regulator of sigma E protease [K11749; EC 3.4.24.-]
